Thiamine diphosphate biosynthesis in Sphingobium herbicidovorans NBRC 16415

Class: Cofactor biosynthesis. Proteins placed by automatic annotation (unreviewed entries).

Sub-pathway: thiamine phosphate from 4-amino-2-methyl-5-diphosphomethylpyrimidine and 4-methyl-5-(2-phosphoethyl)-thiazole
Step 1 of 1: thiamine phosphate synthase (EC 2.5.1.3). Genes: thiE (BV98_001080, A0A086PCH1)
  2-(2-carboxy-4-methylthiazol-5-yl)ethyl phosphate + 4-amino-2-methyl-5-(diphosphooxymethyl)pyrimidine + 2 H(+) = thiamine phosphate + CO2 + diphosphate [RHEA:47848]
  4-methyl-5-(2-phosphooxyethyl)-thiazole + 4-amino-2-methyl-5-(diphosphooxymethyl)pyrimidine + H(+) = thiamine phosphate + diphosphate [RHEA:22328]
  2-[(2R,5Z)-2-carboxy-4-methylthiazol-5(2H)-ylidene]ethyl phosphate + 4-amino-2-methyl-5-(diphosphooxymethyl)pyrimidine + 2 H(+) = thiamine phosphate + CO2 + diphosphate [RHEA:47844]

Sub-pathway: thiamine diphosphate from thiamine phosphate
Step 1 of 1: thiamine-phosphate kinase (EC 2.7.4.16). Genes: thiL (BV98_000891, A0A086PDC9)
  thiamine phosphate + ATP = thiamine diphosphate + ADP [RHEA:15913]

Not placed at a step:
Member: phosphomethylpyrimidine synthase (EC 4.1.99.17). Genes: thiC (BV98_001914, A0A086PA31)
  5-amino-1-(5-phospho-beta-D-ribosyl)imidazole + S-adenosyl-L-methionine = 4-amino-2-methyl-5-(phosphooxymethyl)pyrimidine + CO + 5'-deoxyadenosine + formate + L-methionine + 3 H(+) [RHEA:24840]
Member: thiazole synthase (EC 2.8.1.10). Genes: thiG (BV98_001734, A0A086PAW2)
  [ThiS sulfur-carrier protein]-C-terminal-Gly-aminoethanethioate + 2-iminoacetate + 1-deoxy-D-xylulose 5-phosphate = [ThiS sulfur-carrier protein]-C-terminal Gly-Gly + 2-[(2R,5Z)-2-carboxy-4-methylthiazol-5(2H)-ylidene]ethyl phosphate + 2 H2O + H(+) [RHEA:26297]
Other members. Genes: BV98_000520 (A0A086PE46)
